Organism: Actinomadura luteofluorescens. Proteins placed by automatic annotation (unreviewed entries).

Member: aconitate hydratase (EC 4.2.1.3). Genes: BJY14_006954 (A0A7Y9ENN8)
  citrate = D-threo-isocitrate [RHEA:10336]
Member: 3-isopropylmalate dehydratase (EC 4.2.1.33). Genes: leuC (BJY14_002043, A0A7Y9JEL1)
  (2R,3S)-3-isopropylmalate = (2S)-2-isopropylmalate [RHEA:32287]

Pathway: propanoate degradation (organic acid metabolism) in Actinomadura luteofluorescens.
